Organism: Mahella australiensis 50-1 BON, genome GCF_000213255.1 (Clostridia); 9 of 11 orthologous groups of one pathway present.

- IlvB, Acetolactate synthase large subunit (COG0028; EC 2.2.1.6): MAHAU_RS11335 (WP_013781868.1, 563 aa)
  2 pyruvate + H(+) = (2S)-2-acetolactate + CO2
- IlvH, Acetolactate synthase small subunit (COG0440; EC 2.2.1.6): MAHAU_RS13780 (WP_013782331.1, 163 aa)
  2 pyruvate + H(+) = (2S)-2-acetolactate + CO2
- IlvC, Ketol-acid reductoisomerase (COG0059; EC 1.1.1.86): MAHAU_RS13775 (WP_013782330.1, 333 aa)
  (1) (2R)-2,3-dihydroxy-3-methylbutanoate + NADP(+) = (2S)-2-acetolactate + NADPH + H(+). (2) (2R,3R)-2,3-dihydroxy-3-methylpentanoate + NADP(+) = (S)-2-ethyl-2-hydroxy-3-oxobutanoate + NADPH + H(+)
- IlvD, Dihydroxyacid dehydratase (COG0129; EC 4.2.1.9): MAHAU_RS01030 (WP_013779865.1, 552 aa)
  (2R)-2,3-dihydroxy-3-methylbutanoate = 3-methyl-2-oxobutanoate + H2O
- LeuA, Isopropylmalate synthase (COG0119; EC 2.3.3.13): MAHAU_RS01580 (WP_013779967.1, 386 aa), MAHAU_RS13765 (WP_013782328.1, 523 aa), MAHAU_RS13770 (WP_013782329.1, 504 aa)
  3-methyl-2-oxobutanoate + acetyl-CoA + H2O = (2S)-2-isopropylmalate + CoA + H(+)
- LeuC, 3-isopropylmalate dehydratase large subunit (COG0065; EC 4.2.1.33): MAHAU_RS13760 (WP_041644743.1, 420 aa)
  (2R,3S)-3-isopropylmalate = (2S)-2-isopropylmalate
- LeuD, 3-isopropylmalate dehydratase small subunit (COG0066; EC 4.2.1.33): MAHAU_RS13755 (WP_013782326.1, 162 aa)
  (2R,3S)-3-isopropylmalate = (2S)-2-isopropylmalate
- IlvE, Branched-chain amino acid aminotransferase (COG0115; EC 2.6.1.42): MAHAU_RS01025 (WP_013779864.1, 294 aa)
  L-leucine + 2-oxoglutarate = 4-methyl-2-oxopentanoate + L-glutamate
- AspB, Alanine aminotransferase (COG0436; EC 2.6.1.2): MAHAU_RS01795 (WP_013780012.1, 412 aa), MAHAU_RS01870 (WP_083809935.1, 389 aa), MAHAU_RS03255 (WP_013780298.1, 394 aa)
  L-alanine + 2-oxoglutarate = pyruvate + L-glutamate
Not found in this genome: IlvA (COG1171), TyrB (COG1448)

Pathway or system: Isoleucine, leucine, valine biosynthesis.
